A KEGG organism pathway
Organism: Anolis sagrei ordinatus (Brown anole) (Eukaryotes > Animals > Reptiles > Squamata)
Derived from the reference map by orthology, which does not show that the pathway is active here.

Reaction sequence 1:
1) Propanoyl-CoA => (S)-Methylmalonyl-CoA. ATP + Propanoyl-CoA + HCO3- <=> ADP + Orthophosphate + (S)-Methylmalonyl-CoA (R01859, EC 6.4.1.3). Catalysed by propionyl-CoA carboxylase alpha subunit: PCCA (132771487); propionyl-CoA carboxylase beta subunit: PCCB (132770776).
2) (S)-Methylmalonyl-CoA <=> (R)-Methylmalonyl-CoA. (R)-Methylmalonyl-CoA <=> (S)-Methylmalonyl-CoA (R02765, EC 5.1.99.1). Catalysed by methylmalonyl-CoA/ethylmalonyl-CoA epimerase: MCEE (132762624).
3) (R)-Methylmalonyl-CoA <=> Succinyl-CoA (R00833, EC 5.4.99.2). Catalysed by methylmalonyl-CoA mutase: MMUT (132781344).

Reaction sequence 2 (genes listed for only part of it):
1) Propanoyl-CoA <=> Propenoyl-CoA. Electron-transferring flavoprotein + Propanoyl-CoA <=> Reduced electron-transferring flavoprotein + Propenoyl-CoA (R04432, EC 1.3.8.1). Catalysed by butyryl-CoA dehydrogenase: ACADS (132781275). Alternatively: Propanoyl-CoA + Oxygen <=> Propenoyl-CoA + Hydrogen peroxide (R12356, EC 1.3.3.6). Catalysed by acyl-CoA oxidase: ACOX1 (132768596), ACOX3 (132776395).
2) Propenoyl-CoA <=> 3-Hydroxypropionyl-CoA. 3-Hydroxypropionyl-CoA <=> Propenoyl-CoA + H2O (R03045, EC 4.2.1.17). Catalysed by enoyl-CoA hydratase: ECHS1 (132768789); enoyl-CoA hydratase / 3-hydroxyacyl-CoA dehydrogenase / 3,2-trans-enoyl-CoA isomerase: EHHADH (132770771); enoyl-CoA hydratase / long-chain 3-hydroxyacyl-CoA dehydrogenase: HADHA (132761723).
3) 3-Hydroxypropionyl-CoA => 3-Hydroxypropanoate. 3-Hydroxypropanoate + CoA <=> 3-Hydroxypropionyl-CoA + H2O (R03158, EC 3.1.2.4). Catalysed by 3-hydroxyisobutyryl-CoA hydrolase: HIBCH (132768307).
4) 3-Hydroxypropanoate <=> 3-Oxopropanoate. Reaction R01608. No gene is listed for this step.
5) 3-Oxopropanoate => Acetyl-CoA. 3-Oxopropanoate + CoA + NAD+ <=> Acetyl-CoA + CO2 + NADH + H+ (R00705, EC 1.2.1.18, 1.2.1.27). Catalysed by malonate-semialdehyde dehydrogenase (acetylating) / methylmalonate-semialdehyde dehydrogenase: ALDH6A1 (132764658). Alternatively: 3-Oxopropanoate + CoA + NADP+ <=> Acetyl-CoA + CO2 + NADPH + H+ (R00706, EC 1.2.1.18). Catalysed by malonate-semialdehyde dehydrogenase (acetylating) / methylmalonate-semialdehyde dehydrogenase: ALDH6A1.

Further reactions:
* Propanoyl-CoA <=> Propionyladenylate. Propionyladenylate + CoA <=> AMP + Propanoyl-CoA (R00926, EC 6.2.1.1, 6.2.1.17). Catalysed by acetyl-CoA synthetase: ACSS1 (132761562), 132764583, ACSS2 (132773252); propionyl-CoA synthetase: ACSS3 (132776130).
* Propionyladenylate <=> Propanoate. ATP + Propanoate <=> Diphosphate + Propionyladenylate (R01354, EC 6.2.1.1, 6.2.1.17). Catalysed by acetyl-CoA synthetase: ACSS1, 132764583, ACSS2; propionyl-CoA synthetase: ACSS3.
* Thiamin diphosphate + 2-Oxobutanoate => 2-(alpha-Hydroxypropyl)thiamine diphosphate. 2-Oxobutanoate + Thiamin diphosphate <=> 2-(alpha-Hydroxypropyl)thiamine diphosphate + CO2 (R10996, EC 1.2.4.4). Catalysed by 2-oxoisovalerate dehydrogenase E1 component subunit alpha: BCKDHA (132780036); 2-oxoisovalerate dehydrogenase E1 component subunit beta: BCKDHB (132760757).
* 2-(alpha-Hydroxypropyl)thiamine diphosphate + Enzyme N6-(lipoyl)lysine <=> Enzyme N6-(S-propyldihydrolipoyl)lysine + Thiamin diphosphate (R10997, EC 1.2.4.4). Catalysed by 2-oxoisovalerate dehydrogenase E1 component subunit alpha: BCKDHA; 2-oxoisovalerate dehydrogenase E1 component subunit beta: BCKDHB.
* Enzyme N6-(S-propyldihydrolipoyl)lysine => Enzyme N6-(dihydrolipoyl)lysine + Propanoyl-CoA. Propanoyl-CoA + Enzyme N6-(dihydrolipoyl)lysine <=> CoA + Enzyme N6-(S-propyldihydrolipoyl)lysine (R10998, EC 2.3.1.168). Catalysed by 2-oxoisovalerate dehydrogenase E2 component (dihydrolipoyl transacylase): DBT (132774176).
* Enzyme N6-(dihydrolipoyl)lysine => Enzyme N6-(lipoyl)lysine. Enzyme N6-(dihydrolipoyl)lysine + NAD+ <=> Enzyme N6-(lipoyl)lysine + NADH + H+ (R07618, EC 1.8.1.4). Catalysed by dihydrolipoyl dehydrogenase: DLD (132776579).
* beta-Alanine <=> 3-Oxopropanoate. beta-Alanine + 2-Oxoglutarate <=> 3-Oxopropanoate + L-Glutamate (R00908, EC 2.6.1.19). Catalysed by 4-aminobutyrate aminotransferase / (S)-3-amino-2-methylpropionate transaminase: ABAT (132781979).
* Acetyl-CoA => Malonyl-CoA. ATP + Acetyl-CoA + HCO3- <=> ADP + Orthophosphate + Malonyl-CoA (R00742, EC 6.4.1.2). Catalysed by acetyl-CoA carboxylase / biotin carboxylase 2: 132780396; acetyl-CoA carboxylase / biotin carboxylase 1: ACACA (132763500).
* Malonyl-CoA => Acetyl-CoA. Malonyl-CoA <=> Acetyl-CoA + CO2 (R00233, EC 4.1.1.9). Catalysed by malonyl-CoA decarboxylase: MLYCD (132783000).
* (S)-Methylmalonyl-CoA => Propanoyl-CoA. (S)-Methylmalonyl-CoA <=> Propanoyl-CoA + CO2 (R00923, EC 4.1.1.-). Catalysed by ethylmalonyl-CoA/methylmalonyl-CoA decarboxylase: ECHDC1 (132760953).
* (S)-Methylmalonate semialdehyde => Propanoyl-CoA. (S)-Methylmalonate semialdehyde + CoA + NAD+ <=> Propanoyl-CoA + CO2 + NADH + H+ (R00935, EC 1.2.1.27). Catalysed by malonate-semialdehyde dehydrogenase (acetylating) / methylmalonate-semialdehyde dehydrogenase: ALDH6A1.
* Succinate <=> Succinyl-CoA. GTP + Succinate + CoA <=> GDP + Orthophosphate + Succinyl-CoA (R00432, EC 6.2.1.4). Catalysed by succinyl-CoA synthetase alpha subunit: SUCLG1 (132777086); succinyl-CoA synthetase beta subunit: 132763260, SUCLG2 (132769416), 132779818, 132779819, 132779820, 132779821, SUCLA2 (132780995).
* 2-Hydroxybutanoic acid <=> 2-Oxobutanoate. 2-Hydroxybutanoic acid + NAD+ <=> 2-Oxobutanoate + NADH + H+ (R01000, EC 1.1.1.27). Catalysed by L-lactate dehydrogenase: 132770805, LDHB (132775707).

Compounds on the reference map, across all species:
Acetyl-CoA; Oxaloacetate; Succinate; Thiamin diphosphate; Malonyl-CoA; Succinyl-CoA; beta-Alanine; Propanoyl-CoA; 2-Oxobutanoate; Glycerone phosphate; Propanoate; (S)-Lactate; 3-Oxopropanoate; (S)-Lactaldehyde; Propanal; Acrylic acid; Methylglyoxal; Propane-1,2-diol; (S)-Methylmalonyl-CoA; Propynoate; Lactoyl-CoA; Propenoyl-CoA; 3-Hydroxypropanoate; (R)-Methylmalonyl-CoA; Methylmalonate; 2-Methylcitrate; beta-Alanyl-CoA; Propanoyl phosphate; (Z)-But-2-ene-1,2,3-tricarboxylate; (2S,3R)-3-Hydroxybutane-1,2,3-tricarboxylate; Hydroxyacetone; 3-Hydroxypropionyl-CoA; Propane-1-ol; Propionyladenylate; 2-Hydroxybutanoic acid; 3-Oxopropionyl-CoA; (S)-Methylmalonate semialdehyde; Enzyme N6-(lipoyl)lysine; Enzyme N6-(dihydrolipoyl)lysine; 2-(alpha-Hydroxypropyl)thiamine diphosphate; Enzyme N6-(S-propyldihydrolipoyl)lysine; 2-Methyl-trans-aconitate

Name of this pathway: Propanoate metabolism - Anolis sagrei ordinatus (Brown anole)
KEGG pathway asao00640
Class: Metabolism > Carbohydrate metabolism

Modules complete in this genome:
* Propanoyl-CoA metabolism, propanoyl-CoA => succinyl-CoA (M00741)

Related pathways:
* Glycolysis / Gluconeogenesis; Citrate cycle (TCA cycle); Glycine, serine and threonine metabolism; Cysteine and methionine metabolism; Valine, leucine and isoleucine degradation; beta-Alanine metabolism; Pyruvate metabolism; Pantothenate and CoA biosynthesis
